IMP biosynthesis via salvage pathway in Aurantimonas aggregata

Class: Purine metabolism. Proteins placed by automatic annotation (unreviewed entries).

Sub-pathway: IMP from hypoxanthine
Step 1 of 1: hypoxanthine phosphoribosyltransferase (EC 2.4.2.8). Genes: hpt (GTW51_18700, A0A6L9MM07)
  GMP + diphosphate = guanine + 5-phospho-alpha-D-ribose 1-diphosphate [RHEA:25424]
  IMP + diphosphate = hypoxanthine + 5-phospho-alpha-D-ribose 1-diphosphate [RHEA:17973]
